Transport, Outer Membrane Porin in Streptomyces griseus subsp griseus NBRC 13350
Subsystem of EMBL GEMs Streptomyces griseus subsp griseus NBRC 13350, a genome-scale metabolic model of Streptomyces griseus subsp griseus NBRC 13350. It holds 97 reactions and 3 genes.
The model file names no subsystems; reactions are grouped by the subsystem or pathway that their identifiers have in BiGG, VMH, KEGG or MetaCyc, so a group may be only a fragment of its pathway.

1. 23cAMP transport via diffusion (extracellular to periplasm) (23CAMPtex)
   2',3'-Cyclic AMP [extracellular space] <=> 2',3'-Cyclic AMP [periplasm]

2. 23cCMP transport via diffusion (extracellular to periplasm) (23CCMPtex)
   2',3'-Cyclic CMP [extracellular space] <=> 2',3'-Cyclic CMP [periplasm]

3. 23cGMP transport via diffusion (extracellular to periplasm) (23CGMPtex)
   2',3'-Cyclic GMP [extracellular space] <=> 2',3'-Cyclic GMP [periplasm]

4. 23cUMP transport via diffusion (extracellular to periplasm) (23CUMPtex)
   2',3'-Cyclic UMP [extracellular space] <=> 2',3'-Cyclic UMP [periplasm]

5. 3 hydroxyphenylacetic acid transport via diffusion extracellular to periplasm (3hoxpactex)
   3 Hydroxyphenylacetic acid [extracellular space] <=> 3 Hydroxyphenylacetic acid [periplasm]
   Genes: WP_012380794.1

6. 4-aminobutyrate transport via diffusion (extracellular to periplasm) (ABUTtex)
   4-Aminobutanoate [extracellular space] <=> 4-Aminobutanoate [periplasm]

7. N-Acetyl-D-glucosamine transport via diffusion (extracellular to periplasm) (ACGAtex)
   N-Acetyl-D-glucosamine [extracellular space] <=> N-Acetyl-D-glucosamine [periplasm]

8. Acetate transport via diffusion (extracellular to periplasm) (ACtex)
   Acetate [extracellular space] <=> Acetate [periplasm]
   Genes: WP_030705223.1

9. Adenine transport via diffusion (extracellular to periplasm) (ADEtex)
   Adenine [extracellular space] <=> Adenine [periplasm]

10. Agmatine transport via diffusion (extracellular to periplasm) (AGMtex)
   Agmatine [extracellular space] <=> Agmatine [periplasm]

11. AMP transport via diffusion (extracellular to periplasm) (AMPtex)
   AMP [extracellular space] <=> AMP [periplasm]

12. GlcNAc-anhMurNAc transport via diffusion (extracellular to periplasm) (ANHGMtex)
   N-Acetyl-D-glucosamine(anhydrous)N-Acetylmuramic acid [extracellular space] <=> N-Acetyl-D-glucosamine(anhydrous)N-Acetylmuramic acid [periplasm]

13. Arbutin transport via diffusion (extracellular to periplasm) (ARBTtex)
   Arbutin [extracellular space] => Arbutin [periplasm]

14. L-ascorbate transport via diffusion (extracellular to periplasm) (ASCBtex)
   L-Ascorbate [extracellular space] <=> L-Ascorbate [periplasm]

15. Arsenite transport via diffusion (extracellular to periplasm) (ASO3tex)
   Arsenite [extracellular space] <=> Arsenite [periplasm]

16. L-aspartate transport via diffusion (extracellular to periplasm) (ASPtex)
   L-Aspartate [extracellular space] <=> L-Aspartate [periplasm]

17. Butanesulfonate transport via diffusion (extracellular to periplasm) (BUTSO3tex)
   Butanesulfonate [extracellular space] <=> Butanesulfonate [periplasm]
   Genes: WP_030705223.1

18. Butyrate transport via diffusion (extracellular to periplasm) (BUTtex)
   Butyrate (n-C4:0) [extracellular space] <=> Butyrate (n-C4:0) [periplasm]
   Genes: WP_030705223.1

19. Calcium (Ca+2) transport via diffusion (extracellular to periplasm) (CA2tex), EC 3.6.3.8
   Calcium [extracellular space] <=> Calcium [periplasm]
   Genes: WP_030705223.1

20. Cadmium (Cd+2) transport via diffusion (extracellular to periplasm) (CD2tex)
   Cadmium [extracellular space] <=> Cadmium [periplasm]
   Genes: WP_030705223.1

21. L-Cysteinylglycine transport via diffusion (extracellular to periplasm) (CGLYtex)
   Cys-Gly [extracellular space] <=> Cys-Gly [periplasm]

22. Choline transport via diffusion (extracellular to periplasm) (CHLtex)
   Choline [extracellular space] <=> Choline [periplasm]

23. Citrate transport via diffusion (extracellular to periplasm) (CITtex)
   Citrate [extracellular space] <=> Citrate [periplasm]

24. Cellobiose transport transport via diffusion extracellular to periplasm (CLBtex)
   Cellobiose [extracellular space] <=> Cellobiose [periplasm]
   Genes: WP_012380794.1

25. Cellobiose transport via permease (CLBtpp)
   Cellobiose [periplasm] => Cellobiose [cytosol]

26. Chloride (Cl-1) transport via diffusion (extracellular to periplasm) (CLtex)
   Chloride [extracellular space] <=> Chloride [periplasm]
   Genes: WP_030705223.1

27. CMP transport via diffusion (extracellular to periplasm) (CMPtex)
   CMP [extracellular space] <=> CMP [periplasm]

28. CO2 transport via diffusion (extracellular to periplasm) (CO2tex)
   CO2 [extracellular space] <=> CO2 [periplasm]
   Genes: WP_030705223.1

29. Cobalt (Co+2) transport via diffusion (extracellular to periplasm) (COBALT2tex)
   Co2+ [extracellular space] <=> Co2+ [periplasm]
   Genes: WP_030705223.1

30. L-carnitine transport via diffusion (extracellular to periplasm) (CRNtex)
   L-Carnitine [extracellular space] <=> L-Carnitine [periplasm]

31. D-Alanine transport via diffusion (extracellular to periplasm) (DALAtex)
   D-Alanine [extracellular space] <=> D-Alanine [periplasm]

32. DAMP transport via diffusion (extracellular to periplasm) (DAMPtex)
   DAMP [extracellular space] <=> DAMP [periplasm]

33. D-arabinose transport via diffusion (extracellular to periplasm) (DARBtex)
   D Arabinose [extracellular space] <=> D Arabinose [periplasm]
   Genes: WP_012380794.1

34. Decanoate transport via diffusion (extracellular to periplasm) (DCAtex)
   Decanoate (n-C10:0) [extracellular space] <=> Decanoate (n-C10:0) [periplasm]

35. DCMP transport via diffusion (extracellular to periplasm) (DCMPtex)
   DCMP [extracellular space] <=> DCMP [periplasm]

36. DGMP transport via diffusion (extracellular to periplasm) (DGMPtex)
   DGMP [extracellular space] <=> DGMP [periplasm]

37. Deoxyguanosine transport via diffusion (extracellular to periplasm) (DGSNtex)
   Deoxyguanosine [extracellular space] <=> Deoxyguanosine [periplasm]

38. DTMP transport via diffusion (extracellular to periplasm) (DTMPtex)
   DTMP [extracellular space] <=> DTMP [periplasm]

39. Ethanesulfonate transport via diffusion (extracellular to periplasm) (ETHSO3tex)
   Ethanesulfonate [extracellular space] <=> Ethanesulfonate [periplasm]
   Genes: WP_030705223.1

40. Ethanol transport via diffusion (extracellular to periplasm) (ETOHtex)
   Ethanol [extracellular space] <=> Ethanol [periplasm]
   Genes: WP_030705223.1

41. Iron (II) transport via diffusion (extracellular to periplasm) (FE2tex)
   Fe2+ [extracellular space] <=> Fe2+ [periplasm]
   Genes: WP_030705223.1

42. Iron (III) transport via diffusion (extracellular to periplasm) (FE3tex)
   Fe3+ [extracellular space] <=> Fe3+ [periplasm]
   Genes: WP_030705223.1

43. Formate transport via diffusion (extracellular to periplasm) (FORtex)
   Formate [extracellular space] <=> Formate [periplasm]
   Genes: WP_030705223.1

44. Glycero-3-phosphocholine transport via diffusion (extracellular to periplasm) (G3PCtex)
   Sn-Glycero-3-phosphocholine [extracellular space] <=> Sn-Glycero-3-phosphocholine [periplasm]

45. Glycero-3-phosphoethanolamine transport via diffusion (extracellular to periplasm) (G3PEtex)
   Sn-Glycero-3-phosphoethanolamine [extracellular space] <=> Sn-Glycero-3-phosphoethanolamine [periplasm]

46. D-galacturonate transport via diffusion (extracellular to periplasm) (GALURtex)
   D-Galacturonate [extracellular space] <=> D-Galacturonate [periplasm]
   Genes: WP_030705223.1

47. D-glucuronat transport via diffusion (extracellular to periplasm) (GLCURtex)
   D-Glucuronate [extracellular space] <=> D-Glucuronate [periplasm]
   Genes: WP_030705223.1

48. Glycine betaine transport via diffusion (extracellular to periplasm) (GLYBtex)
   Glycine betaine [extracellular space] <=> Glycine betaine [periplasm]

49. Glycerol transport via diffusion (extracellular to periplasm) (GLYCtex)
   Glycerol [extracellular space] <=> Glycerol [periplasm]
   Genes: WP_030705223.1

50. GMP transport via diffusion (extracellular to periplasm) (GMPtex)
   GMP [extracellular space] <=> GMP [periplasm]

51. Guanosine transport via diffusion (extracellular to periplasm) (GSNtex)
   Guanosine [extracellular space] <=> Guanosine [periplasm]

52. H2O transport via diffusion (extracellular to periplasm) (H2Otex)
   H2O [extracellular space] <=> H2O [periplasm]
   Genes: WP_030705223.1 (can also be spontaneous)

53. Hydrogen transport via diffusion (extracellular to periplasm) (H2tex)
   H2 [extracellular space] <=> H2 [periplasm]
   Genes: WP_030705223.1

54. Proton transport via diffusion (extracellular to periplasm) (Htex)
   H+ [extracellular space] <=> H+ [periplasm]
   Genes: WP_030705223.1

55. Hypoxanthine transport via diffusion (extracellular to periplasm) (HYXNtex)
   Hypoxanthine [extracellular space] <=> Hypoxanthine [periplasm]
   Genes: WP_030705223.1

56. Citrate transport via diffusion extracellular to periplasm (ICITtex)
   Isocitrate [extracellular space] <=> Isocitrate [periplasm]

57. L-isoleucine transport via diffusion (extracellular to periplasm) (ILEtex)
   L-Isoleucine [extracellular space] <=> L-Isoleucine [periplasm]
   Genes: WP_030705223.1

58. IMP transport via diffusion (extracellular to periplasm) (IMPtex)
   IMP [extracellular space] <=> IMP [periplasm]

59. Inositol transport via diffusion (extracellular to periplasm) (INSTtex)
   Myo-Inositol [extracellular space] <=> Myo-Inositol [periplasm]

60. Isethionate transport via diffusion (extracellular to periplasm) (ISETACtex)
   Isethionic acid [extracellular space] <=> Isethionic acid [periplasm]
   Genes: WP_030705223.1

61. Potassium transport via diffusion (extracellular to periplasm) (Ktex)
   Potassium [extracellular space] <=> Potassium [periplasm]
   Genes: WP_030705223.1

62. L-leucine transport via diffusion (extracellular to periplasm) (LEUtex)
   L-Leucine [extracellular space] <=> L-Leucine [periplasm]
   Genes: WP_030705223.1

63. L-lysine transport via diffusion (extracellular to periplasm) (LYStex)
   L-Lysine [extracellular space] <=> L-Lysine [periplasm]
   Genes: WP_030705223.1

64. Melibiose transport via diffusion (extracellular to periplasm) (MELIBtex)
   Melibiose [extracellular space] <=> Melibiose [periplasm]

65. Methanol transport via diffusion (extracellular to periplasm) (MEOHtex)
   Methanol [extracellular space] <=> Methanol [periplasm]
   Genes: WP_030705223.1

66. Magnesium (Mg+2) transport via diffusion (extracellular to periplasm) (MG2tex)
   Magnesium [extracellular space] <=> Magnesium [periplasm]
   Genes: WP_030705223.1

67. Manganese (Mn+2) transport via diffusion (extracellular to periplasm) (MNtex)
   Mn2+ [extracellular space] <=> Mn2+ [periplasm]
   Genes: WP_030705223.1

68. Methanesulfonate transport via diffusion (extracellular to periplasm) (MSO3tex)
   Methanesulfonate [extracellular space] <=> Methanesulfonate [periplasm]
   Genes: WP_030705223.1

69. Sodium transport via diffusion (extracellular to periplasm) (NAtex)
   Sodium [extracellular space] <=> Sodium [periplasm]
   Genes: WP_030705223.1

70. Ammonia transport via diffusion (extracellular to periplasm) (NH4tex)
   Ammonium [extracellular space] <=> Ammonium [periplasm]
   Genes: WP_030705223.1 (can also be spontaneous)

71. Nickel transport via diffusion (extracellular to periplasm) (NI2tex)
   Nickel [extracellular space] <=> Nickel [periplasm]
   Genes: WP_030705223.1

72. Nitrite transport via diffusion (extracellular to periplasm) (NO2tex)
   Nitrite [extracellular space] <=> Nitrite [periplasm]
   Genes: WP_030705223.1

73. Nitrate transport via diffusion (extracellular to periplasm) (NO3tex)
   Nitrate [extracellular space] <=> Nitrate [periplasm]
   Genes: WP_030705223.1

74. Nitric oxide transport via diffusion (extracellular to periplasm) (NOtex)
   Nitric oxide [extracellular space] <=> Nitric oxide [periplasm]

75. Octanoate transport via diffusion (extracellular to periplasm) (OCTAtex)
   Octanoate (n-C8:0) [extracellular space] <=> Octanoate (n-C8:0) [periplasm]

76. Phosphate transport via diffusion (extracellular to periplasm) (PItex)
   Phosphate [extracellular space] <=> Phosphate [periplasm]
   Genes: WP_030705223.1

77. Propionate transport via diffusion (PPAtex)
   Propionate (n-C3:0) [extracellular space] <=> Propionate (n-C3:0) [periplasm]
   Genes: WP_030705223.1

78. Phosphonate transport via diffusion (extracellular to periplasm) (PPTtex)
   Phosphonate [extracellular space] <=> Phosphonate [periplasm]

79. L-Prolinylglycine transport via diffusion (extracellular to periplasm) (PROGLYtex)
   L-Prolinylglycine [extracellular space] <=> L-Prolinylglycine [periplasm]

80. Putrescine transport via diffusion (extracellular to periplasm) (PTRCtex)
   Putrescine [extracellular space] <=> Putrescine [periplasm]

81. Pyruvate transport via diffusion (extracellular to periplasm) (PYRtex)
   Pyruvate [extracellular space] <=> Pyruvate [periplasm]
   Genes: WP_030705223.1

82. Raffinose transport transport via diffusion extracellular to periplasm (RAFFtex)
   Raffinose [extracellular space] <=> Raffinose [periplasm]
   Genes: WP_012380794.1

83. Ribose transport via diffusion (extracellular to periplasm) (RIBtex)
   D-Ribose [extracellular space] <=> D-Ribose [periplasm]

84. Salicin transport transport via diffusion extracellular to periplasm (SALCNtex)
   Salicin [extracellular space] <=> Salicin [periplasm]
   Genes: WP_012380794.1

85. Shikimate transport via diffusion (extracellular to periplasm) (SKMtex)
   Shikimate [extracellular space] <=> Shikimate [periplasm]

86. Sulfate transport via diffusion (extracellular to periplasm) (SO4tex)
   Sulfate [extracellular space] <=> Sulfate [periplasm]
   Genes: WP_030705223.1

87. Sulfoaceate transport via diffusion (extracellular to periplasm) (SULFACtex)
   Sulfoacetate [extracellular space] <=> Sulfoacetate [periplasm]
   Genes: WP_030705223.1

88. D-tartrate transport via diffusion (extracellular to periplasm) (TARTRDtex)
   D-tartrate [extracellular space] <=> D-tartrate [periplasm]

89. Taurine transport via diffusion (extracellular to periplasm) (TAURtex)
   Taurine [extracellular space] <=> Taurine [periplasm]
   Genes: WP_030705223.1

90. Thymidine transport via diffusion (extracellular to periplasm) (THMDtex)
   Thymidine [extracellular space] <=> Thymidine [periplasm]

91. UMP transport via diffusion (extracellular to periplasm) (UMPtex)
   UMP [extracellular space] <=> UMP [periplasm]

92. Uracil transport via diffusion (extracellular to periplasm) (URAtex)
   Uracil [extracellular space] <=> Uracil [periplasm]

93. Urea transport via diffusion (extracellular to periplasm) (UREAtex)
   Urea [extracellular space] <=> Urea [periplasm]
   Genes: WP_003964744.1

94. L-valine transport via diffusion (extracellular to periplasm) (VALtex)
   L-Valine [extracellular space] <=> L-Valine [periplasm]
   Genes: WP_030705223.1

95. XMP transport via diffusion (extracellular to periplasm) (XMPtex)
   Xanthosine 5'-phosphate [extracellular space] <=> Xanthosine 5'-phosphate [periplasm]

96. Xanthosine transport via diffusion (extracellular to periplasm) (XTSNtex)
   Xanthosine [extracellular space] <=> Xanthosine [periplasm]

97. Zinc (Zn+2) transport via diffusion (extracellular to periplasm) (Zn2tex)
   Zinc [extracellular space] <=> Zinc [periplasm]
   Genes: WP_030705223.1

Genes: WP_012380794.1, WP_030705223.1, WP_003964744.1